Organism: Spiribacter vilamensis. Proteins placed by automatic annotation (unreviewed entries).

Other members. Genes: betI (EV698_1970, A0A4V2GJC0)

Pathway: betaine biosynthesis via choline pathway (amine and polyamine biosynthesis) in Spiribacter vilamensis.
